Vamp3
Organism: Rattus norvegicus (translated from human by orthology)
Evidence: text mining, prediction, high-throughput screens or automatic expansion of pathway diagrams; not curated as such by hand
Identifier: A0A8I5ZZ29

Text-mined or predicted regulation:
1. Esr2 regulates transcription of Vamp3 [PAZAR, ReMap, DoRothEA confidence D; PMID 21235772]
2. Transcription factors without a cited paper, each regulates transcription of Vamp3: A6IHU9, Tfap2c [PAZAR, DoRothEA confidence D]